One subsystem of Gut microbiome atlas model msp_0819, a genome-scale metabolic model of Candidatus Gastranaerophilales bacterium HUM 2 / Candidatus Melainabacteria bacterium MEL.A1 (metagenomic species pangenome msp_0819): 5 reactions.
The model file names no subsystems; reactions are grouped by the subsystem or pathway that their identifiers have in BiGG, VMH, KEGG or MetaCyc, so a group may be only a fragment of its pathway.

1. Biotin:CoA ligase (AMP-forming), EC 6.2.1.11, 6.3.4.9, 6.3.4.10, 6.3.4.11, 6.3.4.15
   PPi + Biotinyl-5-AMP => ATP + H+ + BIOT  (cytosol)

2. 7,8-Diaminononanoate:carbon-dioxide cyclo-ligase, EC 6.3.3.3
   ATP + CO2 + 7-8-Diaminononanoate => ADP + Phosphate + 3 H+ + Dethiobiotin  (cytosol)

3. 6-Carboxyhexanoyl-CoA:L-alanine C-carboxyhexanoyltransferase, EC 2.3.1.47
   L-Alanine + H+ + Pimeloyl-CoA => CoA + CO2 + 8-Amino-7-oxononanoate  (cytosol)

4. S-Adenosyl-L-methionine:8-amino-7-oxononanoate aminotransferase, EC 2.6.1.62
   7-8-Diaminononanoate + S-Adenosyl-4-methylthio-2-oxobutanoate => S-Adenosyl-L-methionine + 8-Amino-7-oxononanoate  (cytosol)

5. Biotinyl-5'-AMP:apo-[carboxylase] ligase (AMP-forming), EC 6.3.4.9, 6.3.4.10, 6.3.4.11, 6.3.4.15
   Biotinyl-5-AMP + Apo-[carboxylase] => AMP + Holo-[carboxylase]  (cytosol)

Subsystem: Biotin metabolism